Organism: Parahoeflea olei. Proteins placed by automatic annotation (unreviewed entries).

Sub-pathway: dUMP from dCTP (dUTP route)
Step 2 of 2: dUTP diphosphatase (EC 3.6.1.23). Genes: dut (AWJ14_13250, A0A1C1YVM6)
  dUTP + H2O = dUMP + diphosphate + H(+) [RHEA:10248]

Pathway: dUMP biosynthesis (pyrimidine metabolism) in Parahoeflea olei.
